L-asparagine biosynthesis in Clostridium bovifaecis

Class: Amino-acid biosynthesis. Proteins placed by automatic annotation (unreviewed entries).

Sub-pathway: L-asparagine from L-aspartate (ammonia route)
Step 1 of 1: aspartate--ammonia ligase (EC 6.3.1.1). Genes: asnA (GOM49_14855, A0A6I6FEA3)
  L-aspartate + NH4(+) + ATP = L-asparagine + AMP + diphosphate + H(+) [RHEA:11372]
